# External stimuli response > pathogen > pattern-triggered immunity (PTI) network > nematode elicitor response

Organism: Brassica oleracea
Source: MapMan bin assignment (PLAZA 5.0)

External stimuli response > pathogen > pattern-triggered immunity (PTI) network > nematode elicitor response > receptor protein kinase (NILR) (2):
BolC2t09204H, BolC6t39881H

Identifier: 26.9.1.3
Parent bin: External stimuli response > pathogen > pattern-triggered immunity (PTI) network
Child terms with annotated genes: External stimuli response > pathogen > pattern-triggered immunity (PTI) network > nematode elicitor response > receptor protein kinase (NILR) (2)
